AGORA2 Bifidobacterium stercoris ERR1204054: Valine, leucine, and isoleucine metabolism
Organism: Bifidobacterium stercoris ERR1204054
20 reactions and 11 genes.

- (R)-2,3-Dihydroxy-3-methylpentanoate + NADP+ <-> (R)-3-Hydroxy-3-methyl-2-oxopentanoate + H+ + NADPH in the cytosol. (R)-2,3-Dihydroxy-3-methylpentanoate:NADP+ oxidoreductase (EC 1.1.1.86), encoded by ERR1204054.contigs.RAST.CDS.937 or ERR1204054.contigs.RAST.CDS.936.
- (S)-2-Aceto-2-hydroxybutanoate <-> (R)-3-Hydroxy-3-methyl-2-oxopentanoate in the cytosol. (S)-2-Aceto-2-hydroxybutanoate isomerase (EC 1.1.1.86, 5.4.99.3), encoded by ERR1204054.contigs.RAST.CDS.936 or ERR1204054.contigs.RAST.CDS.937.
- (R)-2,3-Dihydroxy-3-methylbutanoate -> 3-methyl-2-oxobutanoate + H2O in the cytosol. dihydroxy-acid dehydratase (2,3-dihydroxy-3-methylbutanoate) (EC 4.2.1.9), encoded by ERR1204054.contigs.RAST.CDS.744.
- 3-Carboxy-3-hydroxy-4-methylpentanoate + CoA + H+ <-> 3-methyl-2-oxobutanoate + Acetyl-CoA + H2O in the cytosol. 3-methyl-2-oxobutanoate synthase (EC 2.3.3.13, 4.1.3.12), encoded by ERR1204054.contigs.RAST.CDS.1028.
- 2-Oxoglutarate + L-valine <-> 3-methyl-2-oxobutanoate + L-glutamate in the cytosol. Valine Transaminase (EC 2.6.1.42, 2.6.1.6), encoded by ERR1204054.contigs.RAST.CDS.1330.
- Pyruvate + L-valine <-> 3-methyl-2-oxobutanoate + L-alanine in the cytosol. Valine-pyruvate aminotransferase, reversible (EC 2.6.1.66), encoded by ERR1204054.contigs.RAST.CDS.208.
- 2-Oxoglutarate + L-isoleucine <-> 3-methyl-2-oxopentanoate + L-glutamate in the cytosol. Isoleucine Transaminase (EC 2.6.1.42), encoded by ERR1204054.contigs.RAST.CDS.1330.
- 3-methyl-2-oxopentanoate + CoA + NAD+ -> 2-methylbutanoyl-CoA(4-) + CO2 + NADH in the cytosol. 2-oxoisovalerate dehydrogenase (acylating; 3-methyl-2-oxopentanoate) (EC 1.2.1.25), no gene assigned.
- 2-Oxoglutarate + L-leucine <-> 4-methyl-2-oxopentanoate + L-glutamate in the cytosol. Leucine Transaminase (EC 2.6.1.42, 2.6.1.6, 2.6.1.67), encoded by ERR1204054.contigs.RAST.CDS.1330.
- 4-methyl-2-oxopentanoate + CoA + NAD+ <-> CO2 + Isovaleryl-CoA + NADH in the cytosol. 2-oxoisovalerate dehydrogenase (acylating; 4-methyl-2-oxopentaoate) (EC 1.2.1.25), no gene assigned.
- (R)-2,3-Dihydroxy-3-methylpentanoate -> 3-methyl-2-oxopentanoate + H2O in the cytosol. Dihydroxy-acid dehydratase (2,3-dihydroxy-3-methylpentanoate) (EC 4.2.1.9), encoded by ERR1204054.contigs.RAST.CDS.744.
- 3-Carboxy-2-hydroxy-4-methylpentanoate + NAD+ <-> 3-Carboxy-4-methyl-2-oxopentanoate + H+ + NADH in the cytosol. 3-isopropylmalate dehydrogenase (EC 1.1.1.85), encoded by ERR1204054.contigs.RAST.CDS.161.
- 3-Carboxy-2-hydroxy-4-methylpentanoate <-> 2-Isopropylmaleate + H2O in the cytosol. 3-isopropylmalate dehydratase (EC 4.2.1.33), encoded by ERR1204054.contigs.RAST.CDS.1064 or ERR1204054.contigs.RAST.CDS.1063 or (ERR1204054.contigs.RAST.CDS.1063 and ERR1204054.contigs.RAST.CDS.1064).
- 2-Isopropylmaleate + H2O <-> 3-Carboxy-3-hydroxy-4-methylpentanoate in the cytosol. 2-isopropylmalate hydratase (EC 4.2.1.33), encoded by ERR1204054.contigs.RAST.CDS.1064 or ERR1204054.contigs.RAST.CDS.1063 or (ERR1204054.contigs.RAST.CDS.1064 and ERR1204054.contigs.RAST.CDS.1063).
- (R)-2,3-Dihydroxy-3-methylbutanoate + NADP+ <-> (S)-2-Acetolactate + H+ + NADPH in the cytosol. ketol-acid reductoisomerase (2,3-dihydroxy-3-methylbutanoate) (EC 1.1.1.86), encoded by ERR1204054.contigs.RAST.CDS.937 or ERR1204054.contigs.RAST.CDS.936.
- (S)-2-Acetolactate + Thiamine diphosphate <-> Hydroxy ethyl Thiamin diphosphate + Pyruvate in the cytosol. 2-Acetolactate pyruvate-lyase (carboxylating) (EC 2.2.1.6), encoded by ERR1204054.contigs.RAST.CDS.1110 and ERR1204054.contigs.RAST.CDS.1109.
- 2-Oxobutanoate + Hydroxy ethyl Thiamin diphosphate <-> (S)-2-Aceto-2-hydroxybutanoate + Thiamine diphosphate in the cytosol. (S)-2-Aceto-2-hydroxybutanoate pyruvate-lyase (carboxylating) (EC 2.2.1.6), encoded by ERR1204054.contigs.RAST.CDS.1109 and ERR1204054.contigs.RAST.CDS.1110.
- H+ + Pyruvate + Thiamine diphosphate -> CO2 + Hydroxy ethyl Thiamin diphosphate in the cytosol. pyruvatethiamin diphosphate acetaldehydetransferase (EC 2.2.1.6), encoded by ERR1204054.contigs.RAST.CDS.1110 and ERR1204054.contigs.RAST.CDS.1109.
- (S)-2-Acetolactate <-> 2-Oxo-3-hydroxyisovalerate in the cytosol. (S)-2-Acetolactate isomerase (EC 5.4.99.3, 1.1.1.86), encoded by ERR1204054.contigs.RAST.CDS.937 or ERR1204054.contigs.RAST.CDS.936.
- (R)-2,3-Dihydroxy-3-methylbutanoate + NADP+ <-> 2-Oxo-3-hydroxyisovalerate + H+ + NADPH in the cytosol. ketol-acid reductoisomerase (2,3-dihydroxy-3-methylbutanoate) (EC 1.1.1.86), encoded by ERR1204054.contigs.RAST.CDS.937 or ERR1204054.contigs.RAST.CDS.936.

Genes: ERR1204054.contigs.RAST.CDS.937, ERR1204054.contigs.RAST.CDS.936, ERR1204054.contigs.RAST.CDS.1028, ERR1204054.contigs.RAST.CDS.1109, ERR1204054.contigs.RAST.CDS.1110, ERR1204054.contigs.RAST.CDS.744, ERR1204054.contigs.RAST.CDS.1330, ERR1204054.contigs.RAST.CDS.161, ERR1204054.contigs.RAST.CDS.1064, ERR1204054.contigs.RAST.CDS.1063, ERR1204054.contigs.RAST.CDS.208